Methylglyoxal Metabolism in Nocardiopsis lucentensis DSM 44048
Subsystem of EMBL GEMs Nocardiopsis lucentensis DSM 44048, a genome-scale metabolic model of Nocardiopsis lucentensis DSM 44048. It holds 4 reactions and 6 genes.
The model file names no subsystems; reactions are grouped by the subsystem or pathway that their identifiers have in BiGG, VMH, KEGG or MetaCyc, so a group may be only a fragment of its pathway.

- Dihydroxyacetone phosphate → Methylglyoxal + Phosphate in the cytosol. Methylglyoxal synthase (EC 4.2.3.3), spontaneous (no gene).
- H+ + Methylglyoxal + Nicotinamide adenine dinucleotide phosphate - reduced → Acetol + Nicotinamide adenine dinucleotide phosphate in the cytosol. Aldose reductase (methylglyoxal) (EC 1.1.1.-), encoded by WP_017599392.1 or WP_017599459.1 or WP_017601280.1.
- Reduced glutathione + Methylglyoxal → (R)-S-Lactoylglutathione in the cytosol. Lactoylglutathione lyase (EC 4.4.1.5), encoded by WP_017600070.1.
- H2O + (R)-S-Lactoylglutathione → Reduced glutathione + H+ + D-Lactate in the cytosol. Hydroxyacylglutathione hydrolase (EC 3.1.2.6), encoded by WP_017597519.1 or WP_017600372.1.